AGORA2 Corynebacterium propinquum DSM 44285: Tryptophan metabolism
Organism: Corynebacterium propinquum DSM 44285
10 reactions and 17 genes.

1. Acetyl Coenzyme A C-Acetyltransferase (ACACT1r), EC 2.3.1.9
   2 Acetyl-CoA <-> Acetoacetyl-CoA + CoA  (cytosol)
   Genes: (g.29586.CDS.677 or g.29586.CDS.1243 or g.29586.CDS.77) or (g.29586.CDS.677 or g.29586.CDS.1243 or g.29586.CDS.77)

2. anthranilate synthase (ANS), EC 4.1.3.27
   chorismate + L-glutamine -> anthranilate + L-glutamate + H+ + Pyruvate  (cytosol)
   Genes: 1121367.3.1171_1.peg or 1121367.3.1172_2.peg

3. anthranilate phosphoribosyltransferase (ANPRT), EC 2.4.2.18
   anthranilate + 5-Phospho-alpha-D-ribose 1-diphosphate -> Diphosphate + N-(5-Phospho-D-ribosyl)anthranilate  (cytosol)
   Genes: 1121367.3.1173_5.peg

4. phosphoribosylanthranilate isomerase (PRAI), EC 5.3.1.24
   N-(5-Phospho-D-ribosyl)anthranilate <-> 1-(2-Carboxyphenylamino)-1-deoxy-D-ribulose 5-phosphate  (cytosol)
   Genes: 1121367.3.1174_9_6.peg

5. indole-3-glycerol-phosphate synthase (IGPS), EC 4.1.1.48
   1-(2-Carboxyphenylamino)-1-deoxy-D-ribulose 5-phosphate + H+ -> C-(3-Indolyl)-glycerol 3-phosphate + CO2 + H2O  (cytosol)
   Genes: 1121367.3.1174_9_6.peg or 1121367.3.342_9.peg

6. tryptophan synthase (indoleglycerol phosphate) (TRPS1), EC 4.2.1.20
   C-(3-Indolyl)-glycerol 3-phosphate + L-serine -> Glyceraldehyde 3-phosphate + H2O + L-tryptophan  (cytosol)
   Genes: 1121367.3.1175_11.peg or 1121367.3.1176_10.peg

7. tryptophan transaminase (TRPTA), EC 2.6.1.27
   2-Oxoglutarate + L-tryptophan <-> L-glutamate + Indolepyruvate  (cytosol)
   Genes: 1121367.3.peg.352 or 1121367.3.peg.740 or 1121367.3.peg.2072

8. tryptophan synthase (indoleglycerol phosphate) (TRPS3), EC 4.1.2.8, 4.2.1.20
   C-(3-Indolyl)-glycerol 3-phosphate -> Glyceraldehyde 3-phosphate + Indole  (cytosol)
   Genes: 1121367.3.peg.1175 or 1121367.3.peg.1176

9. tryptophan synthase (indole) (TRPS2), EC 4.2.1.122, 4.2.1.20
   Indole + L-serine -> H2O + L-tryptophan  (cytosol)
   Genes: 1121367.3.peg.1175 or 1121367.3.peg.1176

10. anthranilate synthase 2 (ANS2), EC 4.1.3.27
   chorismate + Ammonium -> anthranilate + H2O + H+ + Pyruvate  (cytosol)
   Genes: 1121367.3.peg.1171 or 1121367.3.peg.1172